Pyruvate metabolism in Tribolium castaneum
Subsystem of Path2Models BMID000000141103, a genome-scale metabolic model of Tribolium castaneum. It holds 33 reactions and 34 genes.
The model assigns no subsystems; reactions are grouped by the KEGG pathway of their KEGG reaction, so a group may be only a fragment of its pathway. Arrows are two-way because the pipeline did not curate directions.

reaction | equation | compartment | EC | gene rule | PMID
R03270 | H(+) + [Dihydrolipoyllysine-residue acetyltransferase] S-acetyldihydrolipoyllysine + Thiamine diphosphate <-> 2-Hydroxyethyl-ThPP + Enzyme N6-(lipoyl)lysine | intracellular | 1.2.4.1 | Pdhb or LOC663379 | -
pyruvate:thiamin diphosphate acetaldehydetransferase (decarboxylating) | H(+) + H(+) + pyruvate + Thiamine diphosphate <-> CO(2) + 2-Hydroxyethyl-ThPP | intracellular | 1.2.4.1, 2.2.1.6, 4.1.1.1 | Pdhb or LOC663379 | -
GTP:oxaloacetate carboxy-lyase (adding GTP;phosphoenolpyruvate-forming) | H(+) + oxaloacetate + GTP <-> CO(2) + GDP(2-) + phosphoenolpyruvate | intracellular | 4.1.1.32 | LOC661705 | -
ITP:oxaloacetate carboxy-lyase (adding ITP; phosphoenolpyruvate-forming) | H(+) + CO(2) + phosphoenolpyruvate + IDP <-> ITP(3-) + oxaloacetate | intracellular | 4.1.1.32, 4.1.1.49 | LOC661705 | -
(S)-malate:NAD+ oxidoreductase | H(+) + NADH(2-) + oxaloacetate <-> NAD(+) + (S)-malate | intracellular | 1.1.1.299, 1.1.1.37, 1.1.1.38 | Mdh2 or Mdh1 | -
(S)-malate hydro-lyase (fumarate-forming) | H2O + fumarate(2-) <-> (S)-malate | intracellular | 4.2.1.2 | LOC655448 | -
(S)-Malate:NADP+ oxidoreductase(oxaloacetate-decarboxylating) | CO(2) + pyruvate + NADPH <-> NADP(+) + (S)-malate | intracellular | 1.1.1.38, 1.1.1.39, 1.1.1.40, 4.1.1.3 | Men-b or Men | -
(S)-malate:NAD+ oxidoreductase (decarboxylating) | NAD(+) + (S)-malate <-> NADH(2-) + CO(2) + pyruvate | intracellular | 1.1.1.38, 1.1.1.39, 1.1.1.40, 4.1.1.3 | Men-b or Men | -
pyruvate:ferredoxin 2-oxidoreductase (CoA-acetylating) | H(+) + CO(2) + reduced ferredoxin + acetyl-CoA(4-) <-> CoA + oxidized ferredoxin + pyruvate | intracellular | 1.2.7.-, 1.2.7.1 | Pdhb or LOC663379 | -
(S)-Lactate:NAD+ oxidoreductase | H(+) + NADH(2-) + pyruvate <-> (S)-lactate + NAD(+) | intracellular | 1.1.1.27 | Ldh | -
(S)-Lactate:ferricytochrome-c 2-oxidoreductase | 2 H(+) + pyruvate + 2 ferrocytochrome c <-> (S)-lactate + 2 ferricytochrome c | intracellular | 1.1.2.3 | Ldh | -
(S)-Lactate:oxaloacetate oxidoreductase | pyruvate + (S)-malate <-> (S)-lactate + oxaloacetate | intracellular | 1.1.99.7 | Ldh | -
Pyruvate:carbon-dioxide ligase (ADP-forming) | pyruvate + ATP + bicarbonate <-> H(+) + oxaloacetate + ADP + phosphate | intracellular | 6.4.1.1 | LOC662701 | -
ATP:oxaloacetate carboxy-lyase (transphosphorylating;phosphoenolpyruvate-forming) | CO(2) + ADP + phosphoenolpyruvate <-> ATP + oxaloacetate | intracellular | 4.1.1.49 | LOC661705 | -
phosphate:oxaloacetate carboxy-lyase (adding phosphate;phosphoenolpyruvate-forming) | H(+) + oxaloacetate + phosphate <-> CO(2) + H2O + phosphoenolpyruvate | intracellular | 4.1.1.31 | LOC661705 | -
oxaloacetate carboxy-lyase (pyruvate-forming) | H(+) + oxaloacetate <-> CO(2) + pyruvate | intracellular | 1.1.1.38, 1.1.1.40, 4.1.1.-, 4.1.1.3 | LOC662701 | -
ATP:pyruvate 2-O-phosphotransferase | pyruvate + ATP <-> H(+) + ADP + phosphoenolpyruvate | intracellular | 2.7.1.40 | LOC655824 or LOC656993 or LOC659361 or awd or LOC661386 or nmdyn-D7 | -
NTP:pyruvate O2-phosphotransferase | pyruvate + ribonucleoside triphosphate <-> ribonucleoside diphosphate + phosphoenolpyruvate | intracellular | 2.7.1.40 | LOC655824 or LOC656993 or LOC659361 | -
ATP:pyruvate,water phosphotransferase | H2O + pyruvate + ATP <-> 2 H(+) + AMP + phosphoenolpyruvate + phosphate | intracellular | 2.7.9.2 | LOC655824 or LOC656993 or LOC659361 | -
Acetyl-CoA:formate C-acetyltransferase | CoA + pyruvate <-> acetyl-CoA(4-) + formate | intracellular | 1.97.1.4, 2.3.1.54 | Pdhb or LOC663379 | -
Acetyl-CoA:acetyl-CoA C-acetyltransferase | CoA + acetoacetyl-CoA(4-) <-> 2 acetyl-CoA(4-) | intracellular | 2.3.1.16, 2.3.1.9 | Acat2 or Acat1 | -
acetyl adenylate:CoA acetyltransferase | H(+) + AMP + acetyl-CoA(4-) <-> CoA + acetyl AMP | intracellular | 6.2.1.1 | AcCoAS | -
ATP:acetate adenylyltransferase | H(+) + acetate + ATP <-> diphosphate(3-) + acetyl AMP | intracellular | 6.2.1.1 | AcCoAS | -
Acetyl-CoA:carbon-dioxide ligase (ADP-forming) | H(+) + malonyl-CoA(5-) + ADP + phosphate <-> acetyl-CoA(4-) + ATP + bicarbonate | intracellular | 6.4.1.2 | ACC | -
Acetate:CoA ligase (ADP-forming) | CoA + acetate + ATP <-> acetyl-CoA(4-) + ADP + phosphate | intracellular | 6.2.1.13 | AcCoAS | -
Acetaldehyde:NAD+ oxidoreductase | H2O + acetaldehyde + NAD(+) <-> 2 H(+) + NADH(2-) + acetate | intracellular | 1.17.1.4, 1.2.1.18, 1.2.1.19, 1.2.1.21, 1.2.1.22, 1.2.1.24, 1.2.1.28, 1.2.1.3, 1.2.1.31, 1.2.1.32, 1.2.1.36, 1.2.1.39, 1.2.1.41, 1.2.1.46, 1.2.1.47, 1.2.1.48, 1.2.1.5, 1.2.1.69, 1.2.1.8, 1.5.1.12 | Aldh or Aldh7A1 or LOC659438 | -
Acetaldehyde:NADP+ oxidoreductase | H2O + NADP(+) + acetaldehyde <-> 2 H(+) + acetate + NADPH | intracellular | 1.2.1.3, 1.2.1.4, 1.2.1.5 | Aldh or Aldh7A1 or LOC659438 | -
Acetyl phosphate phosphohydrolase | H2O + acetyl phosphate(2-) <-> H(+) + acetate + phosphate | intracellular | 3.6.1.7 | 100141566 | -
(R)-Lactaldehyde:NAD+ oxidoreductase | H(+) + NADH(2-) + methylglyoxal <-> NAD(+) + (R)-lactaldehyde | intracellular | 1.1.1.21, 1.1.1.78, 1.1.1.79 | LOC662063 | -
enzyme N6-(dihydrolipoyl)lysine:NAD+ oxidoreductase | H(+) + NADH(2-) + Enzyme N6-(lipoyl)lysine <-> dihydrolipoylprotein + NAD(+) | intracellular | 1.8.1.4 | LOC659954 or LOC662219 or LOC663572 | -
Succinate:ubiquinone oxidoreductase | succinate(2-) + Ubiquinone <-> Ubiquinol + fumarate(2-) | intracellular | 1.3.5.1 | LOC657039 or SdhB or SdhD or LOC661139 | -
(R)-S-Lactoylglutathione methylglyoxal-lyase (isomerizing) | methylglyoxal + glutathione <-> (R)-S-lactoylglutathionate(1-) | intracellular | 4.4.1.5 | Glo1 | -
(R)-S-Lactoylglutathione hydrolase | H(+) + (R)-lactate + glutathione <-> (R)-S-lactoylglutathionate(1-) + H2O | intracellular | 3.1.2.6 | tzn | -